# Med28
Organism: Rattus norvegicus (translated from human by orthology)
Identifier: P68943
Protein name: Mediator of RNA polymerase II transcription subunit 28

Regulation collected from pathway and interaction resources:
Fyn activates Med28 [HINT, HPRD, IntAct, Lit-BM-17, SIGNOR, SPIKE, iPTMnet; PMID 16899217, 16964398, 17145710]
Lck activates Med28 [HINT, HPRD, HPRD-phos, IntAct, Lit-BM-17, PhosphoSite, RLIMS-P, SIGNOR, SPIKE, iPTMnet; PMID 10656681, 16899217, 17145710]
Signalling regulators without a cited paper, each activates Med28: A6J6S3, Akt1, Jak2, Map4k5, Mapk1, Stk38 [Wang]
A0A0G2JSI8 regulates transcription of Med28 [HTRIdb; PMID 20610535]
Phosphorylation at Tyr64 by Fyn [SIGNOR; PMID 16899217]; Lck [SIGNOR; PMID 16899217]; Fyn [SIGNOR; PMID 16899217]; Lck [HPRD, KEA, PhosphoSite, RLIMS-P, SIGNOR; PMID 16899217]
Binding partners, no direction known: A0A8I6ALZ8 [HINT, IntAct; PMID 24882805, 33961781, 35271311]; A6J9I8 [HINT, IntAct; PMID 15175163, 24882805, 33707221, 33958484, 33961781, 35271311, 36201575]; A6JNB4 [HINT, IntAct; PMID 15989967, 24882805, 33707221, 33902107, 33958484, 33961781, 35271311, 36201575]; Grb2 [HINT, HPRD, IntAct, Lit-BM-17, SPIKE; PMID 15467741, 16899217, 17145710]; Klhl12 [HPRD, SPIKE; PMID 16189514, 16713569]; Med22 [HINT, IntAct; PMID 24882805, 33707221, 33902107, 33958484, 33961781, 35271311, 36201575]; Med27 [HINT, IntAct; PMID 24882805, 33707221, 33958484, 33961781, 35271311, 36201575]; Med30 [HINT, HPRD, HuRI, IntAct; PMID 33707221, 33902107, 33958484, 33961781, 35271311, 36201575, 11591653, 32296183]; Med8 [HINT, HPRD; PMID 33961781, 35271311, 12584197]; Med9 [HINT, HPRD; PMID 14638676, 15175163, 33961781, 35271311]; Nf2 [Lit-BM-17, SPIKE; PMID 15467741]; Src [HINT, HPRD, IntAct, Lit-BM-17, SPIKE; PMID 16899217, 16964398, 17145710]; Ushbp1 [HPRD, SPIKE; PMID 16189514, 16713569]